Pathway: Sulfur relay system - Miniopterus natalensis (Natal long-fingered bat)
KEGG pathway mna04122
Organism: Miniopterus natalensis (Natal long-fingered bat) (Eukaryotes > Animals > Mammals > Chiroptera)
Genes are placed on KEGG's reference pathway by orthology. The organism may not use every step.
Class: Genetic Information Processing > Folding, sorting and degradation

Ubiquitin and ubiquitin-like proteins (Ubls) are signalling messengers that control many cellular functions, such as cell proliferation, apoptosis, and DNA repair. It is suggested that Ub-protein modification evolved from prokaryotic sulfurtransfer systems. Molybdenum cofactor (Moco) and thiamin are sulfur-containing cofactors whose biosynthesis includes a key sulfur transfer step that uses unique sulfur carrier proteins, MoaD and ThiS. Ubiquitin, MoaD, and ThiS are all structurally related proteins whose C-termini are activated through adenylation by homologous E1-like enzymes. s2T biosynthesis may share similar chemistry with Moco and thiamin synthesis. In Saccharomyces cerevisiae, Urm1 and Uba4 function as part of a ubl protein conjugation system, though they have sequence homology to bacterial sulfur-transfer enzymes and the ability to function in sulfur transfer.

Interactions and regulation (reference wiring, genes placed by orthology)
* NFS1 activates MPST/TST.
* MPST/TST activates MOCS3.
* NFS1 activates MOCS3.
* URM1 activates MOCS3.
* MOCS2 binds MOCS3.

Genes
* MPST (107545108): 3-mercaptopyruvate sulfurtransferase [K01011; EC 2.8.1.1, 2.8.1.2]
* TST (107545311): thiosulfate sulfurtransferase isoform X1 [K01011; EC 2.8.1.1, 2.8.1.2]
* MOCS2 (107527141): molybdopterin synthase catalytic subunit isoform X1 [K03635; EC 2.8.1.12]
* NFS1 (107537197): cysteine desulfurase, mitochondrial isoform X1 [K04487; EC 2.8.1.7]
* MOCS3 (107538229): adenylyltransferase and sulfurtransferase MOCS3 [K11996; EC 2.7.7.80, 2.8.1.11]
* URM1 (107543660): ubiquitin-related modifier 1 [K12161]
* CTU2 (107525249): cytoplasmic tRNA 2-thiolation protein 2 isoform X1 [K14169]
